L-proline biosynthesis in Mycobacterium conspicuum

Class: Amino-acid biosynthesis. Proteins placed by automatic annotation (unreviewed entries).

Sub-pathway: L-glutamate 5-semialdehyde from L-glutamate
Step 1 of 2: glutamate 5-kinase (EC 2.7.2.11). Genes: proB (MCNS_36200, A0A7I7YGR4)
  L-glutamate + ATP = L-glutamyl 5-phosphate + ADP [RHEA:14877]
Step 2 of 2: glutamate-5-semialdehyde dehydrogenase (EC 1.2.1.41). Genes: proA (MCNS_36070, A0A1X1T003)
  L-glutamate 5-semialdehyde + phosphate + NADP(+) = L-glutamyl 5-phosphate + NADPH + H(+) [RHEA:19541]

Sub-pathway: L-proline from L-glutamate 5-semialdehyde
Step 1 of 1: pyrroline-5-carboxylate reductase (EC 1.5.1.2). Genes: proC (MCNS_03880, A0A1X1SWQ8)
  L-proline + NADP(+) = (S)-1-pyrroline-5-carboxylate + NADPH + 2 H(+) [RHEA:14109]
  L-proline + NAD(+) = (S)-1-pyrroline-5-carboxylate + NADH + 2 H(+) [RHEA:14105]

Not placed at a step:
Other members. Genes: rocD (MCNS_34610, A0A1X1TPC0)
